Glycerophospholipid metabolism in Acinetobacter gerneri DSM 14967 CIP 107464 (part 2 of 2)
Subsystem of EMBL GEMs Acinetobacter gerneri DSM 14967 CIP 107464, a genome-scale metabolic model of Acinetobacter gerneri DSM 14967 CIP 107464. It holds 162 reactions and 19 genes.
The model file names no subsystems; reactions are grouped by the subsystem or pathway that their identifiers have in BiGG, VMH, KEGG or MetaCyc, so a group may be only a fragment of its pathway.

reaction | equation | compartment | EC | gene rule | PMID
CLPNS120pp: Cardiolipin synthase (periplasmic, n-C12:0) | 2 Phosphatidylglycerol (didodecanoyl, n-C12:0) <=> Cardiolipin (tetradodecanoyl, n-C12:0) + Glycerol | periplasm | - | WP_004857419.1 | -
CLPNH120pp: Cardiolipin hydrolase (periplasm, n-C12:0) | Cardiolipin (tetradodecanoyl, n-C12:0) + H2O => H+ + 1,2-didodecanoyl-sn-glycerol 3-phosphate + Phosphatidylglycerol (didodecanoyl, n-C12:0) | periplasm | - | - | -
PLIPA2A120pp: Phospholipase A2 (phosphatidate, n-C12:0) (periplasm) | H2O + 1,2-didodecanoyl-sn-glycerol 3-phosphate => 1-dodecanoyl-sn-glycerol 3-phosphate + Dodecanoate (n-C12:0) + H+ | periplasm | 3.1.1.4 | F960_RS05610 [WP_004860585_1] | -
LPLIPAL1A120pp: Lysophospholipase L1 (2-acylglycerophosphotidate, n-C12:0) (periplasm) | 1-dodecanoyl-sn-glycerol 3-phosphate + H2O => Dodecanoate (n-C12:0) + Glycerol 3-phosphate + H+ | periplasm | 3.1.1.5 | F960_RS01970 [WP_004856754_1] | -
PLIPA1G120pp: Phospholipase A1 (phosphatidylglycerol, n-C12:0) (periplasm) | H2O + Phosphatidylglycerol (didodecanoyl, n-C12:0) => 2-Acyl-sn-glycero-3-phosphoglycerol (n-C12:0) + Dodecanoate (n-C12:0) + H+ | periplasm | - | F960_RS05610 [WP_004860585_1] | -
PLIPA2G120pp: Phospholipase A2 (phosphatidylglycerol, n-C12:0) (periplasm) | H2O + Phosphatidylglycerol (didodecanoyl, n-C12:0) => 1-Acyl-sn-glycero-3-phosphoglycerol (n-C12:0) + Dodecanoate (n-C12:0) + H+ | periplasm | - | F960_RS05610 [WP_004860585_1] | -
LPLIPAL1G120pp: Lysophospholipase L1 (2-acylglycerophosphoglycerol, n-C12:0) (periplasm) | 1-Acyl-sn-glycero-3-phosphoglycerol (n-C12:0) + H2O => Dodecanoate (n-C12:0) + Glycerophosphoglycerol + H+ | periplasm | - | F960_RS01970 [WP_004856754_1] | -
CLPNS140pp: Cardiolipin synthase (periplasmic, n-C14:0) | 2 Phosphatidylglycerol (ditetradecanoyl, n-C14:0) <=> Cardiolipin (tetratetradecanoyl, n-C14:0) + Glycerol | periplasm | - | WP_004857419.1 | -
CLPNH140pp: Cardiolipin hydrolase (periplasm, n-C14:0) | Cardiolipin (tetratetradecanoyl, n-C14:0) + H2O => H+ + 1,2-ditetradecanoyl-sn-glycerol 3-phosphate + Phosphatidylglycerol (ditetradecanoyl, n-C14:0) | periplasm | - | - | -
PAPA140pp: Phosphatidate phosphatase (periplasmic, n-C14:0) | H2O + 1,2-ditetradecanoyl-sn-glycerol 3-phosphate => 1,2-Diacyl-sn-glycerol (ditetradecanoyl, n-C14:0) + Phosphate | periplasm | - | - | -
PLIPA2A140pp: Phospholipase A2 (phosphatidate, n-C14:0) (periplasm) | H2O + 1,2-ditetradecanoyl-sn-glycerol 3-phosphate => 1-tetradecanoyl-sn-glycerol 3-phosphate + H+ + Tetradecanoate (n-C14:0) | periplasm | 3.1.1.4 | F960_RS05610 [WP_004860585_1] | -
LPLIPAL1A140pp: Lysophospholipase L1 (2-acylglycerophosphotidate, n-C14:0) (periplasm) | 1-tetradecanoyl-sn-glycerol 3-phosphate + H2O => Glycerol 3-phosphate + H+ + Tetradecanoate (n-C14:0) | periplasm | 3.1.1.5 | F960_RS01970 [WP_004856754_1] | -
PLIPA1G140pp: Phospholipase A1 (phosphatidylglycerol, n-C14:0) (periplasm) | H2O + Phosphatidylglycerol (ditetradecanoyl, n-C14:0) => 2-Acyl-sn-glycero-3-phosphoglycerol (n-C14:0) + H+ + Tetradecanoate (n-C14:0) | periplasm | - | F960_RS05610 [WP_004860585_1] | -
PLIPA2G140pp: Phospholipase A2 (phosphatidylglycerol, n-C14:0) (periplasm) | H2O + Phosphatidylglycerol (ditetradecanoyl, n-C14:0) => 1-Acyl-sn-glycero-3-phosphoglycerol (n-C14:0) + H+ + Tetradecanoate (n-C14:0) | periplasm | - | F960_RS05610 [WP_004860585_1] | -
LPLIPAL1G140pp: Lysophospholipase L1 (2-acylglycerophosphoglycerol, n-C14:0) (periplasm) | 1-Acyl-sn-glycero-3-phosphoglycerol (n-C14:0) + H2O => Glycerophosphoglycerol + H+ + Tetradecanoate (n-C14:0) | periplasm | - | F960_RS01970 [WP_004856754_1] | -
CLPNS141pp: Cardiolipin synthase (periplasmic, n-C14:1) | 2 Phosphatidylglycerol (ditetradec-7-enoyl, n-C14:1) <=> Cardiolipin (tetratetradec-7-enoyl, n-C14:1) + Glycerol | periplasm | - | WP_004857419.1 | -
CLPNH141pp: Cardiolipin hydrolase (periplasm, n-C14:1) | Cardiolipin (tetratetradec-7-enoyl, n-C14:1) + H2O => H+ + 1,2-ditetradec-7-enoyl-sn-glycerol 3-phosphate + Phosphatidylglycerol (ditetradec-7-enoyl, n-C14:1) | periplasm | - | - | -
PAPA141pp: Phosphatidate phosphatase (periplasmic, n-C14:1) | H2O + 1,2-ditetradec-7-enoyl-sn-glycerol 3-phosphate => 1,2-Diacyl-sn-glycerol (ditetradec-7-enoyl, n-C14:1) + Phosphate | periplasm | - | - | -
PLIPA2A141pp: Phospholipase A2 (phosphatidate, n-C14:1) (periplasm) | H2O + 1,2-ditetradec-7-enoyl-sn-glycerol 3-phosphate => 1-tetradec-7-enoyl-sn-glycerol 3-phosphate + H+ + Tetradecenoate (n-C14:1) | periplasm | 3.1.1.4 | F960_RS05610 [WP_004860585_1] | -
LPLIPAL1A141pp: Lysophospholipase L1 (2-acylglycerophosphotidate, n-C14:1) (periplasm) | 1-tetradec-7-enoyl-sn-glycerol 3-phosphate + H2O => Glycerol 3-phosphate + H+ + Tetradecenoate (n-C14:1) | periplasm | 3.1.1.5 | F960_RS01970 [WP_004856754_1] | -
PLIPA1G141pp: Phospholipase A1 (phosphatidylglycerol, n-C14:1) (periplasm) | H2O + Phosphatidylglycerol (ditetradec-7-enoyl, n-C14:1) => 2-Acyl-sn-glycero-3-phosphoglycerol (n-C14:1) + H+ + Tetradecenoate (n-C14:1) | periplasm | - | F960_RS05610 [WP_004860585_1] | -
PLIPA2G141pp: Phospholipase A2 (phosphatidylglycerol, n-C14:1) (periplasm) | H2O + Phosphatidylglycerol (ditetradec-7-enoyl, n-C14:1) => 1-Acyl-sn-glycero-3-phosphoglycerol (n-C14:1) + H+ + Tetradecenoate (n-C14:1) | periplasm | - | F960_RS05610 [WP_004860585_1] | -
LPLIPAL1G141pp: Lysophospholipase L1 (2-acylglycerophosphoglycerol, n-C14:1) (periplasm) | 1-Acyl-sn-glycero-3-phosphoglycerol (n-C14:1) + H2O => Glycerophosphoglycerol + H+ + Tetradecenoate (n-C14:1) | periplasm | - | F960_RS01970 [WP_004856754_1] | -
CLPNS160pp: Cardiolipin synthase (periplasmic, n-C16:0) | 2 Phosphatidylglycerol (dihexadecanoyl, n-C16:0) <=> Cardiolipin (tetrahexadecanoyl, n-C16:0) + Glycerol | periplasm | - | WP_004857419.1 | -
CLPNH160pp: Cardiolipin hydrolase (periplasm, n-C16:0) | Cardiolipin (tetrahexadecanoyl, n-C16:0) + H2O => H+ + 1,2-dihexadecanoyl-sn-glycerol 3-phosphate + Phosphatidylglycerol (dihexadecanoyl, n-C16:0) | periplasm | - | - | -
PLIPA2A160pp: Phospholipase A2 (phosphatidate, n-C16:0) (periplasm) | H2O + 1,2-dihexadecanoyl-sn-glycerol 3-phosphate => 1-hexadecanoyl-sn-glycerol 3-phosphate + H+ + Hexadecanoate (n-C16:0) | periplasm | 3.1.1.4 | F960_RS05610 [WP_004860585_1] | -
LPLIPAL1A160pp: Lysophospholipase L1 (2-acylglycerophosphotidate, n-C16:0) (periplasm) | 1-hexadecanoyl-sn-glycerol 3-phosphate + H2O => Glycerol 3-phosphate + H+ + Hexadecanoate (n-C16:0) | periplasm | 3.1.1.5 | F960_RS01970 [WP_004856754_1] | -
PLIPA1G160pp: Phospholipase A1 (phosphatidylglycerol, n-C16:0) (periplasm) | H2O + Phosphatidylglycerol (dihexadecanoyl, n-C16:0) => 2-Acyl-sn-glycero-3-phosphoglycerol (n-C16:0) + H+ + Hexadecanoate (n-C16:0) | periplasm | - | F960_RS05610 [WP_004860585_1] | -
PLIPA2G160pp: Phospholipase A2 (phosphatidylglycerol, n-C16:0) (periplasm) | H2O + Phosphatidylglycerol (dihexadecanoyl, n-C16:0) => 1-Acyl-sn-glycero-3-phosphoglycerol (n-C16:0) + H+ + Hexadecanoate (n-C16:0) | periplasm | - | F960_RS05610 [WP_004860585_1] | -
LPLIPAL1G160pp: Lysophospholipase L1 (2-acylglycerophosphoglycerol, n-C16:0) (periplasm) | 1-Acyl-sn-glycero-3-phosphoglycerol (n-C16:0) + H2O => Glycerophosphoglycerol + H+ + Hexadecanoate (n-C16:0) | periplasm | - | F960_RS01970 [WP_004856754_1] | -
CLPNS161pp: Cardiolipin synthase (periplasmic, n-C16:1) | 2 Phosphatidylglycerol (dihexadec-9-enoyl, n-C16:1) <=> Cardiolipin (tetrahexadec-9-enoyl, n-C16:1) + Glycerol | periplasm | - | WP_004857419.1 | -
CLPNH161pp: Cardiolipin hydrolase (periplasm, n-C16:1) | Cardiolipin (tetrahexadec-9-enoyl, n-C16:1) + H2O => H+ + 1,2-dihexadec-9-enoyl-sn-glycerol 3-phosphate + Phosphatidylglycerol (dihexadec-9-enoyl, n-C16:1) | periplasm | - | - | -
PLIPA2A161pp: Phospholipase A2 (phosphatidate, n-C16:1) (periplasm) | H2O + 1,2-dihexadec-9-enoyl-sn-glycerol 3-phosphate => 1-hexadec-9-enoyl-sn-glycerol 3-phosphate + H+ + Hexadecenoate (n-C16:1) | periplasm | - | F960_RS05610 [WP_004860585_1] | -
LPLIPAL1A161pp: Lysophospholipase L1 (2-acylglycerophosphotidate, n-C16:1) (periplasm) | 1-hexadec-9-enoyl-sn-glycerol 3-phosphate + H2O => Glycerol 3-phosphate + H+ + Hexadecenoate (n-C16:1) | periplasm | - | F960_RS01970 [WP_004856754_1] | -
PLIPA1G161pp: Phospholipase A1 (phosphatidylglycerol, n-C16:1) (periplasm) | H2O + Phosphatidylglycerol (dihexadec-9-enoyl, n-C16:1) => 2-Acyl-sn-glycero-3-phosphoglycerol (n-C16:1) + H+ + Hexadecenoate (n-C16:1) | periplasm | - | F960_RS05610 [WP_004860585_1] | -
PLIPA2G161pp: Phospholipase A2 (phosphatidylglycerol, n-C16:1) (periplasm) | H2O + Phosphatidylglycerol (dihexadec-9-enoyl, n-C16:1) => 1-Acyl-sn-glycero-3-phosphoglycerol (n-C16:1) + H+ + Hexadecenoate (n-C16:1) | periplasm | - | F960_RS05610 [WP_004860585_1] | -
LPLIPAL1G161pp: Lysophospholipase L1 (2-acylglycerophosphoglycerol, n-C16:1) (periplasm) | 1-Acyl-sn-glycero-3-phosphoglycerol (n-C16:1) + H2O => Glycerophosphoglycerol + H+ + Hexadecenoate (n-C16:1) | periplasm | - | F960_RS01970 [WP_004856754_1] | -
CLPNS180pp: Cardiolipin synthase (periplasmic, n-C18:0) | 2 Phosphatidylglycerol (dioctadecanoyl, n-C18:0) <=> Cardiolipin (tetraoctadecanoyl, n-C18:0) + Glycerol | periplasm | - | WP_004857419.1 | -
CLPNH180pp: Cardiolipin hydrolase (periplasm, n-C18:0) | Cardiolipin (tetraoctadecanoyl, n-C18:0) + H2O => H+ + 1,2-dioctadecanoyl-sn-glycerol 3-phosphate + Phosphatidylglycerol (dioctadecanoyl, n-C18:0) | periplasm | - | - | -
PLIPA2A180pp: Phospholipase A2 (phosphatidate, n-C18:0) (periplasm) | H2O + 1,2-dioctadecanoyl-sn-glycerol 3-phosphate => 1-octadecanoyl-sn-glycerol 3-phosphate + H+ + Octadecanoate (n-C18:0) | periplasm | 3.1.1.4 | F960_RS05610 [WP_004860585_1] | -
LPLIPAL1A180pp: Lysophospholipase L1 (2-acylglycerophosphotidate, n-C18:0) (periplasm) | 1-octadecanoyl-sn-glycerol 3-phosphate + H2O => Glycerol 3-phosphate + H+ + Octadecanoate (n-C18:0) | periplasm | 3.1.1.5 | F960_RS01970 [WP_004856754_1] | -
PLIPA1G180pp: Phospholipase A1 (phosphatidylglycerol, n-C18:0) (periplasm) | H2O + Phosphatidylglycerol (dioctadecanoyl, n-C18:0) => 2-Acyl-sn-glycero-3-phosphoglycerol (n-C18:0) + H+ + Octadecanoate (n-C18:0) | periplasm | - | F960_RS05610 [WP_004860585_1] | -
PLIPA2G180pp: Phospholipase A2 (phosphatidylglycerol, n-C18:0) (periplasm) | H2O + Phosphatidylglycerol (dioctadecanoyl, n-C18:0) => 1-Acyl-sn-glycero-3-phosphoglycerol (n-C18:0) + H+ + Octadecanoate (n-C18:0) | periplasm | - | F960_RS05610 [WP_004860585_1] | -
LPLIPAL1G180pp: Lysophospholipase L1 (2-acylglycerophosphoglycerol, n-C18:0) (periplasm) | 1-Acyl-sn-glycero-3-phosphoglycerol (n-C18:0) + H2O => Glycerophosphoglycerol + H+ + Octadecanoate (n-C18:0) | periplasm | - | F960_RS01970 [WP_004856754_1] | -
CLPNS181pp: Cardiolipin synthase (periplasmic, n-C18:1) | 2 Phosphatidylglycerol (dioctadec-11-enoyl, n-C18:1) <=> Cardiolipin (tetraoctadec-11-enoyl, n-C18:1) + Glycerol | periplasm | - | WP_004857419.1 | -
CLPNH181pp: Cardiolipin hydrolase (periplasm, n-C18:1) | Cardiolipin (tetraoctadec-11-enoyl, n-C18:1) + H2O => H+ + 1,2-dioctadec-11-enoyl-sn-glycerol 3-phosphate + Phosphatidylglycerol (dioctadec-11-enoyl, n-C18:1) | periplasm | - | - | -
PLIPA2A181pp: Phospholipase A2 (phosphatidate, n-C18:1) (periplasm) | H2O + 1,2-dioctadec-11-enoyl-sn-glycerol 3-phosphate => 1-octadec-11-enoyl-sn-glycerol 3-phosphate + H+ + Octadecenoate (n-C18:1) | periplasm | - | F960_RS05610 [WP_004860585_1] | -
LPLIPAL1A181pp: Lysophospholipase L1 (2-acylglycerophosphotidate, n-C18:1) (periplasm) | 1-octadec-11-enoyl-sn-glycerol 3-phosphate + H2O => Glycerol 3-phosphate + H+ + Octadecenoate (n-C18:1) | periplasm | - | F960_RS01970 [WP_004856754_1] | -
PLIPA1G181pp: Phospholipase A1 (phosphatidylglycerol, n-C18:1) (periplasm) | H2O + Phosphatidylglycerol (dioctadec-11-enoyl, n-C18:1) => 2-Acyl-sn-glycero-3-phosphoglycerol (n-C18:1) + H+ + Octadecenoate (n-C18:1) | periplasm | - | F960_RS05610 [WP_004860585_1] | -
PLIPA2G181pp: Phospholipase A2 (phosphatidylglycerol, n-C18:1) (periplasm) | H2O + Phosphatidylglycerol (dioctadec-11-enoyl, n-C18:1) => 1-Acyl-sn-glycero-3-phosphoglycerol (n-C18:1) + H+ + Octadecenoate (n-C18:1) | periplasm | - | F960_RS05610 [WP_004860585_1] | -
LPLIPAL1G181pp: Lysophospholipase L1 (2-acylglycerophosphoglycerol, n-C18:1) (periplasm) | 1-Acyl-sn-glycero-3-phosphoglycerol (n-C18:1) + H2O => Glycerophosphoglycerol + H+ + Octadecenoate (n-C18:1) | periplasm | - | F960_RS01970 [WP_004856754_1] | -
PGPP140pp: Phosphatidylglycerol phosphate phosphatase (periplasm, n-C14:0) | H2O + Phosphatidylglycerophosphate (ditetradecanoyl, n-C14:0) => Phosphatidylglycerol (ditetradecanoyl, n-C14:0) + Phosphate | periplasm | - | F960_RS19685 [WP_042073328_1] | -
PGPP141pp: Phosphatidylglycerol phosphate phosphatase (periplasm, n-C14:1) | H2O + Phosphatidylglycerophosphate (ditetradec-7-enoyl, n-C14:1) => Phosphatidylglycerol (ditetradec-7-enoyl, n-C14:1) + Phosphate | periplasm | - | F960_RS19685 [WP_042073328_1] | -
PGPP160pp: Phosphatidylglycerol phosphate phosphatase (periplasm, n-C16:0) | H2O + Phosphatidylglycerophosphate (dihexadecanoyl, n-C16:0) => Phosphatidylglycerol (dihexadecanoyl, n-C16:0) + Phosphate | periplasm | 3.1.3.27 | F960_RS19685 [WP_042073328_1] | -
PGPP161pp: Phosphatidylglycerol phosphate phosphatase (periplasm, n-C16:1) | H2O + Phosphatidylglycerophosphate (dihexadec-9-enoyl, n-C16:1) => Phosphatidylglycerol (dihexadec-9-enoyl, n-C16:1) + Phosphate | periplasm | 3.1.3.27 | F960_RS19685 [WP_042073328_1] | -
PGPP180pp: Phosphatidylglycerol phosphate phosphatase (periplasm, n-C18:0) | H2O + Phosphatidylglycerophosphate (dioctadecanoyl, n-C18:0) => Phosphatidylglycerol (dioctadecanoyl, n-C18:0) + Phosphate | periplasm | 3.1.3.27 | F960_RS19685 [WP_042073328_1] | -
PGPP181pp: Phosphatidylglycerol phosphate phosphatase (periplasm, n-C18:1) | H2O + Phosphatidylglycerophosphate (dioctadec-11-enoyl, n-C18:1) => Phosphatidylglycerol (dioctadec-11-enoyl, n-C18:1) + Phosphate | periplasm | 3.1.3.27 | F960_RS19685 [WP_042073328_1] | -
PLIPA1E120pp: Phospholipase A1 (phosphatidylethanolamine, n-C12:0) (periplasm) | H2O + Phosphatidylethanolamine (didodecanoyl, n-C12:0) => 2-Acyl-sn-glycero-3-phosphoethanolamine (n-C12:0) + Dodecanoate (n-C12:0) + H+ | periplasm | - | F960_RS05610 [WP_004860585_1] | -
PLIPA1E140pp: Phospholipase A1 (phosphatidylethanolamine, n-C14:0) (periplasm) | H2O + Phosphatidylethanolamine (ditetradecanoyl, n-C14:0) => 2-Acyl-sn-glycero-3-phosphoethanolamine (n-C14:0) + H+ + Tetradecanoate (n-C14:0) | periplasm | - | F960_RS05610 [WP_004860585_1] | -
PLIPA1E141pp: Phospholipase A1 (phosphatidylethanolamine, n-C14:1) (periplasm) | H2O + Phosphatidylethanolamine (ditetradec-7-enoyl, n-C14:1) => 2-Acyl-sn-glycero-3-phosphoethanolamine (n-C14:1) + H+ + Tetradecenoate (n-C14:1) | periplasm | - | F960_RS05610 [WP_004860585_1] | -
PLIPA1E160pp: Phospholipase A1 (phosphatidylethanolamine, n-C16:0) (periplasm) | H2O + Phosphatidylethanolamine (dihexadecanoyl, n-C16:0) => 2-Acyl-sn-glycero-3-phosphoethanolamine (n-C16:0) + H+ + Hexadecanoate (n-C16:0) | periplasm | 3.1.1.32 | F960_RS05610 [WP_004860585_1] | -
PLIPA1E161pp: Phospholipase A1 (phosphatidylethanolamine, n-C16:1) (periplasm) | H2O + Phosphatidylethanolamine (dihexadec-9enoyl, n-C16:1) => 2-Acyl-sn-glycero-3-phosphoethanolamine (n-C16:1) + H+ + Hexadecenoate (n-C16:1) | periplasm | - | F960_RS05610 [WP_004860585_1] | -
PLIPA1E180pp: Phospholipase A1 (phosphatidylethanolamine, n-C18:0) (periplasm) | H2O + Phosphatidylethanolamine (dioctadecanoyl, n-C18:0) => 2-Acyl-sn-glycero-3-phosphoethanolamine (n-C18:0) + H+ + Octadecanoate (n-C18:0) | periplasm | 3.1.1.32 | F960_RS05610 [WP_004860585_1] | -
PLIPA1E181pp: Phospholipase A1 (phosphatidylethanolamine, n-C18:1) (periplasm) | H2O + Phosphatidylethanolamine (dioctadec-11-enoyl, n-C18:1) => 2-Acyl-sn-glycero-3-phosphoethanolamine (n-C18:1) + H+ + Octadecenoate (n-C18:1) | periplasm | - | F960_RS05610 [WP_004860585_1] | -
PLIPA2E120pp: Phospholipase A2 (phosphatidylethanolamine, n-C12:0) (periplasm) | H2O + Phosphatidylethanolamine (didodecanoyl, n-C12:0) => 1-Acyl-sn-glycero-3-phosphoethanolamine (n-C12:0) + Dodecanoate (n-C12:0) + H+ | periplasm | - | F960_RS05610 [WP_004860585_1] | -
LPLIPAL1E120pp: Lysophospholipase L1 (2-acylglycerophosphoethanolamine, n-C12:0) (periplasm) | 1-Acyl-sn-glycero-3-phosphoethanolamine (n-C12:0) + H2O => Dodecanoate (n-C12:0) + Sn-Glycero-3-phosphoethanolamine + H+ | periplasm | - | F960_RS01970 [WP_004856754_1] | -
PLIPA2E140pp: Phospholipase A2 (phosphatidylethanolamine, n-C14:0) (periplasm) | H2O + Phosphatidylethanolamine (ditetradecanoyl, n-C14:0) => 1-Acyl-sn-glycero-3-phosphoethanolamine (n-C14:0) + H+ + Tetradecanoate (n-C14:0) | periplasm | - | F960_RS05610 [WP_004860585_1] | -
LPLIPAL1E140pp: Lysophospholipase L1 (2-acylglycerophosphoethanolamine, n-C14:0) (periplasm) | 1-Acyl-sn-glycero-3-phosphoethanolamine (n-C14:0) + H2O => Sn-Glycero-3-phosphoethanolamine + H+ + Tetradecanoate (n-C14:0) | periplasm | - | F960_RS01970 [WP_004856754_1] | -
PLIPA2E141pp: Phospholipase A2 (phosphatidylethanolamine, n-C14:1) (periplasm) | H2O + Phosphatidylethanolamine (ditetradec-7-enoyl, n-C14:1) => 1-Acyl-sn-glycero-3-phosphoethanolamine (n-C14:1) + H+ + Tetradecenoate (n-C14:1) | periplasm | - | F960_RS05610 [WP_004860585_1] | -
LPLIPAL1E141pp: Lysophospholipase L1 (2-acylglycerophosphoethanolamine, n-C14:1) (periplasm) | 1-Acyl-sn-glycero-3-phosphoethanolamine (n-C14:1) + H2O => Sn-Glycero-3-phosphoethanolamine + H+ + Tetradecenoate (n-C14:1) | periplasm | - | F960_RS01970 [WP_004856754_1] | -
PLIPA2E160pp: Phospholipase A2 (phosphatidylethanolamine, n-C16:0) (periplasm) | H2O + Phosphatidylethanolamine (dihexadecanoyl, n-C16:0) => 1-Acyl-sn-glycero-3-phosphoethanolamine (n-C16:0) + H+ + Hexadecanoate (n-C16:0) | periplasm | - | F960_RS05610 [WP_004860585_1] | -
LPLIPAL1E160pp: Lysophospholipase L1 (2-acylglycerophosphoethanolamine, n-C16:0) (periplasm) | 1-Acyl-sn-glycero-3-phosphoethanolamine (n-C16:0) + H2O => Sn-Glycero-3-phosphoethanolamine + H+ + Hexadecanoate (n-C16:0) | periplasm | - | F960_RS01970 [WP_004856754_1] | -
PLIPA2E161pp: Phospholipase A2 (phosphatidylethanolamine, n-C16:1) (periplasm) | H2O + Phosphatidylethanolamine (dihexadec-9enoyl, n-C16:1) => 1-Acyl-sn-glycero-3-phosphoethanolamine (n-C16:1) + H+ + Hexadecenoate (n-C16:1) | periplasm | - | F960_RS05610 [WP_004860585_1] | -
LPLIPAL1E161pp: Lysophospholipase L1 (2-acylglycerophosphoethanolamine, n-C16:1) (periplasm) | 1-Acyl-sn-glycero-3-phosphoethanolamine (n-C16:1) + H2O => Sn-Glycero-3-phosphoethanolamine + H+ + Hexadecenoate (n-C16:1) | periplasm | - | F960_RS01970 [WP_004856754_1] | -
PLIPA2E180pp: Phospholipase A2 (phosphatidylethanolamine, n-C18:0) (periplasm) | H2O + Phosphatidylethanolamine (dioctadecanoyl, n-C18:0) => 1-Acyl-sn-glycero-3-phosphoethanolamine (n-C18:0) + H+ + Octadecanoate (n-C18:0) | periplasm | - | F960_RS05610 [WP_004860585_1] | -
LPLIPAL1E180pp: Lysophospholipase L1 (2-acylglycerophosphoethanolamine, n-C18:0) (periplasm) | 1-Acyl-sn-glycero-3-phosphoethanolamine (n-C18:0) + H2O => Sn-Glycero-3-phosphoethanolamine + H+ + Octadecanoate (n-C18:0) | periplasm | - | F960_RS01970 [WP_004856754_1] | -
PLIPA2E181pp: Phospholipase A2 (phosphatidylethanolamine, n-C18:1) (periplasm) | H2O + Phosphatidylethanolamine (dioctadec-11-enoyl, n-C18:1) => 1-Acyl-sn-glycero-3-phosphoethanolamine (n-C18:1) + H+ + Octadecenoate (n-C18:1) | periplasm | - | F960_RS05610 [WP_004860585_1] | -
LPLIPAL1E181pp: Lysophospholipase L1 (2-acylglycerophosphoethanolamine, n-C18:1) (periplasm) | 1-Acyl-sn-glycero-3-phosphoethanolamine (n-C18:1) + H2O => Sn-Glycero-3-phosphoethanolamine + H+ + Octadecenoate (n-C18:1) | periplasm | - | F960_RS01970 [WP_004856754_1] | -